Organism: Marinobacter salinexigens. Proteins placed by automatic annotation (unreviewed entries).

Member: lipid IVA 3-deoxy-D-manno-octulosonic acid transferase (EC 2.4.99.12). Genes: FWJ25_15890 (A0A5B0VBL8)
  lipid IVA (E. coli) + CMP-3-deoxy-beta-D-manno-octulosonate = alpha-Kdo-(2->6)-lipid IVA (E. coli) + CMP + H(+) [RHEA:28066]
Member: 3-deoxy-D-manno-octulosonic acid kinase (EC 2.7.1.166). Genes: kdkA (FWJ25_15830, A0A5B0VC66)
  an alpha-Kdo-(2->6)-lipid IVA + ATP = a 4-O-phospho-alpha-Kdo-(2->6)-lipid IVA + ADP + H(+) [RHEA:74271]

Pathway: LPS core biosynthesis (bacterial outer membrane biogenesis) in Marinobacter salinexigens.
